A KEGG organism pathway
Organism: Guyparkeria sp. TX1
Genes are placed on KEGG's reference pathway by orthology. The organism may not use every step.
Only part of this genome's gene assignments is listed here.

[Reactions]
* Enzyme N6-(dihydrolipoyl)lysine => Enzyme N6-(lipoyl)lysine. Enzyme N6-(dihydrolipoyl)lysine + NAD+ <=> Enzyme N6-(lipoyl)lysine + NADH + H+ (R07618, EC 1.8.1.4). Catalysed by dihydrolipoyl dehydrogenase: lpdA (VWP12_08230).

The pathway described above: Lysine degradation - Guyparkeria sp. TX1
KEGG pathway guy00310
Class: Metabolism > Amino acid metabolism
